Organism: Vibrio ruber DSM 16370. Proteins placed by automatic annotation (unreviewed entries).

Sub-pathway: 7,8-dihydroneopterin triphosphate from GTP
Step 1 of 1: GTP cyclohydrolase I (EC 3.5.4.16). Genes: folE (VR7878_03592, A0A1R4LTP2)
  GTP + H2O = 7,8-dihydroneopterin 3'-triphosphate + formate + H(+) [RHEA:17473]

Pathway: 7,8-dihydroneopterin triphosphate biosynthesis (cofactor biosynthesis) in Vibrio ruber DSM 16370.
